MapMan bin: Protein biosynthesis > organelle machinery > mitochondrial ribosome > large ribosomal subunit proteome > component mtRPL17
Species: Lotus japonicus
Database: MapMan bin assignment (PLAZA 5.0)
Identifier: 17.7.1.1.16
Parent bin: Protein biosynthesis > organelle machinery > mitochondrial ribosome > large ribosomal subunit proteome

Genes assigned to this bin (1):
- Lj1g0024859
